Organism: Ferribacterium limneticum 77, genome GCF_020510565.1 (Betaproteobacteria); 8 of 16 orthologous groups of one pathway present.

- RpoA, DNA-directed RNA polymerase, alpha subunit/40 kD subunit (COG0202): KI610_RS01870 (WP_226403544.1, 324 aa)
- RpoB, DNA-directed RNA polymerase, beta subunit/140 kD subunit (COG0085): KI610_RS01705 (WP_226496994.1, 1426 aa)
- RpoC, DNA-directed RNA polymerase, beta' subunit/160 kD subunit (COG0086): KI610_RS01710 (WP_226496995.1, 1403 aa)
- RpoD, DNA-directed RNA polymerase, sigma subunit (sigma70/sigma32) (COG0568): KI610_RS10195 (WP_226494869.1, 314 aa), KI610_RS17210 (WP_226496171.1, 660 aa), KI610_RS18105 (WP_226402464.1, 286 aa)
- RpoE, DNA-directed RNA polymerase specialized sigma subunit, sigma24 family (COG1595): KI610_RS07290 (WP_226497994.1, 189 aa), KI610_RS07695 (WP_226498524.1, 208 aa), KI610_RS11650 (WP_226495135.1, 199 aa), KI610_RS17235 (WP_226496174.1, 166 aa), KI610_RS19095 (WP_226496518.1, 187 aa)
- RpoN, DNA-directed RNA polymerase specialized sigma subunit, sigma54 homolog (COG1508): KI610_RS19705 (WP_226496631.1, 490 aa)
- RpoZ, DNA-directed RNA polymerase, subunit K/omega (COG1758): KI610_RS18155 (WP_226402481.1, 68 aa)
- FliA, DNA-directed RNA polymerase specialized sigma subunit (COG1191): KI610_RS03915 (WP_226497377.1, 250 aa)
Not found in this genome: RpoE (COG3343), RpoEps (COG5503), RpoF (COG1460), RPB5 (COG2012), RPB7 (COG1095), RPB9 (COG1594), RPB11 (COG1761), RPC10 (COG1996)

Pathway or system: RNA polymerase.
